Organism: Erysiphe pulchra. Proteins placed by automatic annotation (unreviewed entries).

Sub-pathway: L-cysteine from L-homocysteine and L-serine
Step 1 of 2: cystathionine beta-synthase (EC 4.2.1.22). Genes: EPUL_001580 (A0A2S4PVN9)
  L-homocysteine + L-serine = L,L-cystathionine + H2O [RHEA:10112]

Pathway: L-cysteine biosynthesis (amino-acid biosynthesis) in Erysiphe pulchra.
